One subsystem of EMBL GEMs Caballeronia zhejiangensis OP 1, a genome-scale metabolic model of Caballeronia zhejiangensis OP 1: 80 reactions and 78 genes.
The model file names no subsystems; reactions are grouped by the subsystem or pathway that their identifiers have in BiGG, VMH, KEGG or MetaCyc, so a group may be only a fragment of its pathway.

1. Adenylate kinase, EC 2.7.4.3
   AMP + ATP <=> 2 ADP  (cytosol)
   Genes: adk

2. Adentylate kinase (GTP), EC 2.7.4.4
   AMP + GTP <=> ADP + GDP  (cytosol)
   Genes: adk

3. Adenylate cyclase, EC 4.6.1.1
   ATP => CAMP + Diphosphate  (cytosol)
   Genes: LDZ23_RS23725 or LDZ23_RS13925 or LDZ23_RS07225

4. 3',5'-cyclic-nucleotide phosphodiesterase, EC 3.1.4.53
   CAMP + H2O => AMP + H+  (cytosol)
   Genes: LDZ23_RS29455 or LDZ23_RS05080 or LDZ23_RS00295 or LDZ23_RS07230 or WP_034474244.1

5. AMP nucleosidase, EC 3.2.2.4
   AMP + H2O => Adenine + Alpha-D-Ribose 5-phosphate  (cytosol)
   Genes: LDZ23_RS15550

6. Adenine deaminase, EC 3.5.4.2
   Adenine + H+ + H2O => Hypoxanthine + Ammonium  (cytosol)
   Genes: WP_034470570.1

7. Hypoxanthine dehydrogenase, EC 1.17.1.4
   H2O + Hypoxanthine + NAD+ => H+ + NADH + Xanthine  (cytosol)
   Genes: LDZ23_RS25915 or LDZ23_RS14230 or LDZ23_RS25600 or (WP_034471600.1 and WP_034471603.1) or (LDZ23_RS25590 and WP_008348100.1 and LDZ23_RS21990)

8. Xanthine dehydrogenase, EC 1.17.1.4
   H2O + NAD+ + Xanthine => H+ + NADH + Urate  (cytosol)
   Genes: LDZ23_RS25915 or LDZ23_RS14230 or LDZ23_RS25600 or LDZ23_RS24075 or (WP_034471600.1 and WP_034471603.1) or (LDZ23_RS25590 and WP_008348100.1 and LDZ23_RS21990)

9. Xanthine phosphoribosyltransferase, EC 2.4.2.8
   5-Phospho-alpha-D-ribose 1-diphosphate + Xanthine => Diphosphate + Xanthosine 5'-phosphate  (cytosol)
   Genes: LDZ23_RS07770

10. 5'-nucleotidase (XMP), EC 3.1.3.5
   H2O + Xanthosine 5'-phosphate => Phosphate + Xanthosine  (cytosol)
   Genes: surE

11. Hypoxanthine phosphoribosyltransferase (Hypoxanthine), EC 2.4.2.8
   Hypoxanthine + 5-Phospho-alpha-D-ribose 1-diphosphate => IMP + Diphosphate  (cytosol)
   Genes: LDZ23_RS11885 or LDZ23_RS07770

12. 5'-nucleotidase (IMP), EC 3.1.3.5
   H2O + IMP => Inosine + Phosphate  (cytosol)
   Genes: surE

13. Insosine kinase, EC 2.7.1.73
   ATP + Inosine => ADP + H+ + IMP  (cytosol)

14. Purine-nucleoside phosphorylase (Deoxyinosine), EC 2.4.2.4
   Deoxyinosine + Phosphate <=> 2-Deoxy-D-ribose 1-phosphate + Hypoxanthine  (cytosol)

15. Purine-nucleoside phosphorylase (Deoxyguanosine), EC 2.4.2.4
   Deoxyguanosine + Phosphate <=> 2-Deoxy-D-ribose 1-phosphate + Guanine  (cytosol)

16. Guanine deaminase, EC 3.5.4.3
   Guanine + H+ + H2O => Ammonium + Xanthine  (cytosol)
   Genes: WP_034471346.1

17. Guanine phosphoribosyltransferase, EC 2.4.2.8
   Guanine + 5-Phospho-alpha-D-ribose 1-diphosphate => GMP + Diphosphate  (cytosol)
   Genes: LDZ23_RS11885 or LDZ23_RS07770

18. Guanylate kinase (GMP:ATP), EC 2.7.4.8
   ATP + GMP <=> ADP + GDP  (cytosol)
   Genes: gmk

19. 5'-nucleotidase (GMP), EC 3.1.3.5
   GMP + H2O => Guanosine + Phosphate  (cytosol)
   Genes: surE

20. Guanosine kinase, EC 2.7.1.73
   ATP + Guanosine => ADP + GMP + H+  (cytosol)

21. Adenine phosphoribosyltransferase, EC 2.4.2.8
   Adenine + 5-Phospho-alpha-D-ribose 1-diphosphate => AMP + Diphosphate  (cytosol)
   Genes: LDZ23_RS01230

22. Ap4A synthetase, EC 2.7.7
   2 ATP + H+ => P1,P4-Bis(5'-adenosyl) tetraphosphate + Diphosphate  (cytosol)
   Genes: WP_034473058.1

23. Ap4A hydrolase, EC 3.6.1.41
   P1,P4-Bis(5'-adenosyl) tetraphosphate + H2O => 2 ADP + 2 H+  (cytosol)
   Genes: WP_034471638.1 or LDZ23_RS15455

24. ATP amine hydrolysis (spontaneous), EC 3.5.4.18
   ATP + H+ + H2O => ITP + Ammonium  (cytosol)
   Genes: none (spontaneous)

25. Adentylate kinase (ITP)
   AMP + ITP <=> ADP + IDP  (cytosol)
   Genes: adk

26. Nucleoside-triphosphatase (ITP), EC 3.6.1.5
   H2O + ITP => H+ + IDP + Phosphate  (cytosol)
   Genes: WP_034472675.1

27. Nucleoside triphosphate pyrophosphorylase (itp), EC 3.6.1.8
   H2O + ITP => H+ + IMP + Diphosphate  (cytosol)
   Genes: WP_034471363.1

28. Cytosine deaminase, EC 3.5.4.1
   Cytosine + H+ + H2O => Ammonium + Uracil  (cytosol)
   Genes: WP_034474088.1 or WP_051996672.1

29. Pyrimidine-nucleoside phosphorylase (uracil), EC 2.4.2.3
   Phosphate + Uridine <=> Alpha-D-Ribose 1-phosphate + Uracil  (cytosol)

30. Uracil phosphoribosyltransferase, EC 2.4.2.9
   5-Phospho-alpha-D-ribose 1-diphosphate + Uracil => Diphosphate + UMP  (cytosol)
   Genes: upp or WP_034471630.1

31. 5'-nucleotidase (UMP), EC 3.1.3.5
   H2O + UMP => Phosphate + Uridine  (cytosol)
   Genes: LDZ23_RS29230 or surE or LDZ23_RS00250

32. UMP kinase, EC 2.7.4.4
   ATP + UMP <=> ADP + UDP  (cytosol)
   Genes: cmk or pyrH

33. Cytidylate kinase (CMP), EC 2.7.4.25
   ATP + CMP <=> ADP + CDP  (cytosol)
   Genes: cmk

34. Nucleoside-diphosphate kinase (ATP:CDP), EC 2.7.4.6
   ATP + CDP <=> ADP + CTP  (cytosol)
   Genes: adk or ndk

35. Nucleoside-triphosphatase (CTP), EC 3.6.1.5
   CTP + H2O => CDP + H+ + Phosphate  (cytosol)
   Genes: WP_034472675.1

36. Ribonucleoside-diphosphate reductase (CDP), EC 1.17.4.1
   CDP + Reduced thioredoxin => DCDP + H2O + Oxidized thioredoxin  (cytosol)
   Genes: WP_008344672.1 or trxA or LDZ23_RS18940 or (LDZ23_RS11860 and LDZ23_RS11845)

37. Cytidylate kinase (dCMP), EC 2.7.4.25
   ATP + DCMP <=> ADP + DCDP  (cytosol)
   Genes: cmk

38. Nucleoside-diphosphate kinase (ATP:dCDP), EC 2.7.4.6
   ATP + DCDP <=> ADP + DCTP  (cytosol)
   Genes: adk or ndk

39. DCTP deaminase, EC 3.5.4.13
   DCTP + H+ + H2O => DUTP + Ammonium  (cytosol)
   Genes: dcd

40. DUTP diphosphatase, EC 3.6.1.23
   DUTP + H2O => DUMP + H+ + Diphosphate  (cytosol)
   Genes: dut or WP_034473838.1

41. 5'-nucleotidase (dUMP), EC 3.1.3.89
   DUMP + H2O => Deoxyuridine + Phosphate  (cytosol)
   Genes: LDZ23_RS29230 or surE

42. Deoxyuridine kinase (ATP:Deoxyuridine), EC 2.7.1.21
   ATP + Deoxyuridine => ADP + DUMP + H+  (cytosol)

43. Thymidylate synthase, EC 2.1.1.45
   DUMP + 5,10-Methylenetetrahydrofolate => 7,8-Dihydrofolate + DTMP  (cytosol)
   Genes: LDZ23_RS09975 or LDZ23_RS23285

44. DTMP kinase, EC 2.7.4.9
   ATP + DTMP <=> ADP + DTDP  (cytosol)
   Genes: tmk

45. Nucleoside-diphosphate kinase (ATP:dTDP), EC 2.7.4.6
   ATP + DTDP <=> ADP + DTTP  (cytosol)
   Genes: adk or ndk

46. 5'-nucleotidase (dTMP), EC 3.1.3.89
   DTMP + H2O => Phosphate + Thymidine  (cytosol)
   Genes: LDZ23_RS29230 or surE

47. Nucleoside-diphosphate kinase (ATP:dUDP), EC 2.7.4.6
   ATP + DUDP <=> ADP + DUTP  (cytosol)
   Genes: adk or ndk

48. Nucleoside triphosphate pyrophosphorylase (dctp), EC 3.6.1.65
   DCTP + H2O => DCMP + H+ + Diphosphate  (cytosol)
   Genes: LDZ23_RS11975 or LDZ23_RS27280

49. 5'-nucleotidase (dCMP), EC 3.1.3.89
   DCMP + H2O => Deoxycytidine + Phosphate  (cytosol)
   Genes: surE

50. Nucleoside triphosphate pyrophosphorylase (ctp), EC 3.6.1.8
   CTP + H2O => CMP + H+ + Diphosphate  (cytosol)
   Genes: LDZ23_RS11975 or LDZ23_RS27280

51. Diguanylate cyclase
   2 GTP => 2 Diphosphate + Cyclic diguanosine monophosphate  (cytosol)
   Genes: LDZ23_RS12025 or LDZ23_RS12030 or WP_008345596.1 or LDZ23_RS24815 or LDZ23_RS25830 or LDZ23_RS21055 or WP_008350760.1 or LDZ23_RS00840 or LDZ23_RS17285 or WP_008353759.1 or LDZ23_RS20765 or LDZ23_RS17280 or WP_034470593.1 or LDZ23_RS03740 or WP_034473661.1 or LDZ23_RS07280 or LDZ23_RS27540

52. GTP diphosphohydrolase, EC 3.6.1.5
   GTP + 2 H2O => GMP + 2 H+ + 2 Phosphate  (cytosol)
   Genes: WP_034473166.1

53. GTP amine hydrolysis (spontaneous)
   GTP + H+ + H2O => Ammonium + XTP  (cytosol)
   Genes: none (spontaneous)

54. Nucleoside triphosphate pyrophosphorylase (xtp), EC 3.6.1.66
   H2O + XTP => H+ + Diphosphate + Xanthosine 5'-phosphate  (cytosol)
   Genes: WP_034471363.1

55. Guanylate cyclase, EC 4.6.1.2
   GTP => 3',5'-Cyclic GMP + Diphosphate  (cytosol)
   Genes: LDZ23_RS23725 or LDZ23_RS07225

56. 3',5'-cyclic-nucleotide phosphodiesterase, EC 3.1.4.35
   3',5'-Cyclic GMP + H2O => GMP + H+  (cytosol)
   Genes: LDZ23_RS29455 or LDZ23_RS00295 or WP_034474244.1

57. Linear diguanylate phosphodiesterase
   H2O + 5-Phosphoguanylyl(3->5)guanosine => 2 GMP + H+  (cytosol)

58. Nucleoside-diphosphate kinase (ATP:GDP), EC 2.7.4.6
   ATP + GDP <=> ADP + GTP  (cytosol)
   Genes: adk or ndk

59. Nucleoside-diphosphate kinase (ATP:UDP), EC 2.7.4.6
   ATP + UDP <=> ADP + UTP  (cytosol)
   Genes: adk or ndk

60. Nicotinate-nucleotide adenylyltransferase, EC 2.7.7.18
   ATP + H+ + Nicotinate D-ribonucleotide <=> Deamino-NAD+ + Diphosphate  (cytosol)
   Genes: WP_034471229.1

61. 5'-nucleotidase (dIMP)
   DIMP + H2O => Deoxyinosine + Phosphate  (cytosol)
   Genes: surE

62. 5'-nucleotidase (CMP), EC 3.1.3.91
   CMP + H2O => Cytidine + Phosphate  (cytosol)
   Genes: surE or LDZ23_RS00250

63. 5'-nucleotidase (AMP), EC 3.1.3.5
   AMP + H2O => Adenosine + Phosphate  (cytosol)
   Genes: surE

64. Adenosine deaminase, EC 3.5.4.4
   Adenosine + H+ + H2O => Inosine + Ammonium  (cytosol)
   Genes: LDZ23_RS03505

65. Adenosine kinase, EC 2.7.1.74
   Adenosine + ATP => ADP + AMP + H+  (cytosol)
   Genes: adk or LDZ23_RS11825

66. Nucleoside-triphosphatase (GTP), EC 3.6.5.6
   GTP + H2O => GDP + H+ + Phosphate  (cytosol)
   Genes: WP_034472675.1

67. Nucleoside triphosphate pyrophosphorylase (gtp), EC 3.6.1.8
   GTP + H2O => GMP + H+ + Diphosphate  (cytosol)
   Genes: LDZ23_RS11975

68. Ribonucleoside-diphosphate reductase (ADP), EC 1.17.4.1
   ADP + Reduced thioredoxin => DADP + H2O + Oxidized thioredoxin  (cytosol)
   Genes: WP_008344672.1 or trxA or LDZ23_RS18940 or (LDZ23_RS11860 and LDZ23_RS11845)

69. Deoxyadenylate kinase, EC 2.7.4.3
   ATP + DAMP <=> ADP + DADP  (cytosol)
   Genes: adk or WP_034473252.1

70. Nucleoside-diphosphate kinase (ATP:dADP), EC 2.7.4.6
   ATP + DADP <=> ADP + DATP  (cytosol)
   Genes: adk or ndk

71. Nucleoside triphosphate pyrophosphorylase (datp), EC 3.6.1.19
   DATP + H2O => DAMP + H+ + Diphosphate  (cytosol)
   Genes: nudB

72. 5'-nucleotidase (dAMP), EC 3.1.3.89
   DAMP + H2O => Deoxyadenosine + Phosphate  (cytosol)
   Genes: surE

73. Deoxyadenosine deaminase, EC 3.5.4.4
   Deoxyadenosine + H+ + H2O => Deoxyinosine + Ammonium  (cytosol)
   Genes: LDZ23_RS03505

74. Ribonucleoside-diphosphate reductase (GDP), EC 1.17.4.1
   GDP + Reduced thioredoxin => DGDP + H2O + Oxidized thioredoxin  (cytosol)
   Genes: WP_008344672.1 or trxA or LDZ23_RS18940 or (LDZ23_RS11860 and LDZ23_RS11845)

75. Deoxyguanylate kinase (dGMP:ATP), EC 2.7.4.8
   ATP + DGMP <=> ADP + DGDP  (cytosol)
   Genes: gmk

76. Nucleoside-diphosphate kinase (ATP:dGDP), EC 2.7.4.6
   ATP + DGDP <=> ADP + DGTP  (cytosol)
   Genes: adk or ndk

77. Nucleoside triphosphate pyrophosphorylase (dgtp), EC 3.6.1.19
   DGTP + H2O => DGMP + H+ + Diphosphate  (cytosol)
   Genes: LDZ23_RS11975

78. 5'-nucleotidase (dGMP), EC 3.1.3.89
   DGMP + H2O => Deoxyguanosine + Phosphate  (cytosol)
   Genes: surE

79. Nucleoside triphosphate tripolyhydrolase, EC 3.1.5.1
   DGTP + H2O => Deoxyguanosine + Inorganic triphosphate  (cytosol)
   Genes: WP_034472549.1 or LDZ23_RS12655

80. Ribonucleoside-diphosphate reductase (UDP), EC 1.17.4.1
   Reduced thioredoxin + UDP => DUDP + H2O + Oxidized thioredoxin  (cytosol)
   Genes: WP_008344672.1 or trxA or LDZ23_RS18940 or (LDZ23_RS11860 and LDZ23_RS11845)

Genes: LDZ23_RS03505, WP_034470570.1, adk, LDZ23_RS23725, LDZ23_RS13925, LDZ23_RS07225, LDZ23_RS11825, LDZ23_RS01230, LDZ23_RS15550, WP_034471638.1, LDZ23_RS15455, WP_034473058.1, WP_034474088.1, WP_051996672.1, cmk, WP_034473252.1, dcd, gmk, LDZ23_RS12025, LDZ23_RS12030, WP_008345596.1, LDZ23_RS24815, LDZ23_RS25830, LDZ23_RS21055, WP_008350760.1, LDZ23_RS00840, LDZ23_RS17285, WP_008353759.1, LDZ23_RS20765, LDZ23_RS17280, WP_034470593.1, LDZ23_RS03740, WP_034473661.1, LDZ23_RS07280, LDZ23_RS27540, tmk, dut, WP_034473838.1, WP_034473166.1, WP_034471346.1, LDZ23_RS11885, LDZ23_RS07770, LDZ23_RS25915, LDZ23_RS14230, LDZ23_RS25600, WP_034471600.1, WP_034471603.1, LDZ23_RS25590, WP_008348100.1, LDZ23_RS21990, ndk, WP_034471229.1, LDZ23_RS29230, surE, LDZ23_RS00250, WP_034472675.1, LDZ23_RS11975, WP_034471363.1, LDZ23_RS27280, nudB, WP_034472549.1, LDZ23_RS12655, LDZ23_RS29455, LDZ23_RS05080, LDZ23_RS00295, LDZ23_RS07230, WP_034474244.1, WP_008344672.1, trxA, LDZ23_RS18940, LDZ23_RS11860, LDZ23_RS11845, LDZ23_RS09975, LDZ23_RS23285, pyrH, upp, WP_034471630.1, LDZ23_RS24075

Subsystem: Nucleotide Salvage Pathway